Pathway: Galactose metabolism - Desulfoscipio gibsoniae
KEGG pathway dgi00052
Organism: Desulfoscipio gibsoniae (Prokaryotes > Bacteria > Clostridia > Desulfoscipio)
The steps and any description are KEGG's general ones. This genome's genes are matched to them by orthology.
Class: Metabolism > Carbohydrate metabolism

Galactose degradation, Leloir pathway, galactose => alpha-D-glucose-1P (module M00632, partly present):
Step 1: D-Galactose => alpha-D-Galactose. Reaction R10619. No gene is listed for this step.
Step 2: alpha-D-Galactose => alpha-D-Galactose 1-phosphate. Reaction R01092. No gene is listed for this step.
Step 3: alpha-D-Galactose 1-phosphate + UDP-glucose <=> UDP-alpha-D-galactose + D-Glucose 1-phosphate. UDP-glucose + alpha-D-Galactose 1-phosphate <=> D-Glucose 1-phosphate + UDP-alpha-D-galactose (R00955, EC 2.7.7.12). Catalysed by UDPglucose--hexose-1-phosphate uridylyltransferase: Desgi_1994.
Step 4: UDP-alpha-D-galactose <=> UDP-glucose. UDP-glucose <=> UDP-alpha-D-galactose (R00291, EC 5.1.3.2). Catalysed by UDP-glucose 4-epimerase: Desgi_3381, Desgi_4349, Desgi_4722.

Further reactions:
- D-Tagatose 6-phosphate <=> D-Tagatose 1,6-bisphosphate. D-Tagatose 6-phosphate + ATP <=> D-Tagatose 1,6-bisphosphate + ADP (R03236, EC 2.7.1.11). Catalysed by 6-phosphofructokinase 1: Desgi_2440; ATP-dependent phosphofructokinase / diphosphate-dependent phosphofructokinase: Desgi_1989.
- D-Tagatose 6-phosphate <=> D-Tagatose 1,6-bisphosphate. CTP + D-Tagatose 6-phosphate <=> CDP + D-Tagatose 1,6-bisphosphate (R03237, EC 2.7.1.11). Catalysed by 6-phosphofructokinase 1: Desgi_2440.
- D-Tagatose 6-phosphate <=> D-Tagatose 1,6-bisphosphate. UTP + D-Tagatose 6-phosphate <=> UDP + D-Tagatose 1,6-bisphosphate (R03238, EC 2.7.1.11). Catalysed by 6-phosphofructokinase 1: Desgi_2440.
- D-Tagatose 6-phosphate <=> D-Tagatose 1,6-bisphosphate. ITP + D-Tagatose 6-phosphate <=> IDP + D-Tagatose 1,6-bisphosphate (R03239, EC 2.7.1.11). Catalysed by 6-phosphofructokinase 1: Desgi_2440.
- alpha-D-Glucose <=> alpha-D-Glucose 6-phosphate. ATP + alpha-D-Glucose <=> ADP + alpha-D-Glucose 6-phosphate (R01786, EC 2.7.1.1). Catalysed by hexokinase: Desgi_2644.
- D-Glucose 1-phosphate <=> UDP-glucose. UTP + D-Glucose 1-phosphate <=> Diphosphate + UDP-glucose (R00289, EC 2.7.7.9). Catalysed by UTP--glucose-1-phosphate uridylyltransferase: Desgi_1563, Desgi_4350.
- D-Glucose 1-phosphate <=> alpha-D-Glucose 6-phosphate (R00959, EC 5.4.2.2). Catalysed by phosphomannomutase / phosphoglucomutase: Desgi_1560.
